L-phenylalanine biosynthesis in Actinocatenispora sera

Class: Amino-acid biosynthesis. Proteins placed by automatic annotation (unreviewed entries).

Sub-pathway: phenylpyruvate from prephenate
Step 1 of 1: prephenate dehydratase (EC 4.2.1.51). Genes: pheA (Asera_13820, A0A810KW40)
  prephenate + H(+) = 3-phenylpyruvate + CO2 + H2O [RHEA:21648]
